Glutamine biosynthesis in Heliorestis convoluta HH

Genome GCF_009649955.1 (Clostridia); 6 of 6 orthologous groups present.

- GdhA, Glutamate dehydrogenase (COG0334; EC 1.4.1.2;EC 1.4.1.4): FTV88_RS11455 (WP_153726635.1, 450 aa)
  L-glutamate + NAD(+) + H2O = 2-oxoglutarate + NH4(+) + NADH + H(+); L-glutamate + NADP(+) + H2O = 2-oxoglutarate + NH4(+) + NADPH + H(+)
- GlnA, Glutamine synthetase (COG0174; EC 6.3.1.2): FTV88_RS09910 (WP_153725481.1, 442 aa), FTV88_RS12335 (WP_153726647.1, 444 aa)
  L-glutamate + NH4(+) + ATP = L-glutamine + ADP + phosphate + H(+)
- GltB1, Glutamate synthase domain 1 (COG0067; EC 1.4.1.13): FTV88_RS01455 (WP_153724064.1, 365 aa), FTV88_RS11495 (WP_153725747.1, 1167 aa)
  2 L-glutamate + NADP(+) = L-glutamine + 2-oxoglutarate + NADPH + H(+)
- GltB2, Glutamate synthase domain 2 (COG0069; EC 1.4.1.13): FTV88_RS01460 (WP_153724065.1, 500 aa), FTV88_RS10695 (WP_153725613.1, 526 aa), FTV88_RS11495 (WP_153725747.1, 1167 aa), FTV88_RS12330 (WP_153725894.1, 525 aa)
  2 L-glutamate + NADP(+) = L-glutamine + 2-oxoglutarate + NADPH + H(+)
- GltB3, Glutamate synthase domain 3 (COG0070; EC 1.4.1.13): FTV88_RS01465 (WP_153724066.1, 249 aa)
  2 L-glutamate + NADP(+) = L-glutamine + 2-oxoglutarate + NADPH + H(+)
- GltD, NADPH-dependent glutamate synthase small chain (COG0493; EC 1.4.1.13): FTV88_RS01665 (WP_153726458.1, 460 aa), FTV88_RS11505 (WP_153725749.1, 494 aa), FTV88_RS11585 (WP_153725764.1, 458 aa)
  2 L-glutamate + NADP(+) = L-glutamine + 2-oxoglutarate + NADPH + H(+)
